Fatty acid degradation - Mannheimia varigena USDA-ARS-USMARC-1312
KEGG pathway mvg00071
Organism: Mannheimia varigena USDA-ARS-USMARC-1312 (Prokaryotes > Bacteria > other Gammaproteobacteria > Mannheimia)
Derived from the reference map by orthology, which does not show that the pathway is active here.
Class: Metabolism > Lipid metabolism

## Reactions
* 3-Oxohexanoyl-CoA <=> Butanoyl-CoA + Acetyl-CoA. Acetyl-CoA + Butanoyl-CoA <=> CoA + 3-Oxohexanoyl-CoA (R01177, EC 2.3.1.9). Catalysed by acetyl-CoA C-acetyltransferase: X874_7080.
* Acetoacetyl-CoA <=> Acetyl-CoA. 2 Acetyl-CoA <=> CoA + Acetoacetyl-CoA (R00238, EC 2.3.1.9). Catalysed by acetyl-CoA C-acetyltransferase: X874_7080.
* Hexadecanoic acid <=> Palmitoyl-CoA. ATP + Hexadecanoic acid + CoA <=> AMP + Palmitoyl-CoA + Diphosphate (R01280, EC 6.2.1.3). Catalysed by long-chain-fatty-acid---CoA ligase: X874_12800, X874_6110.
* Primary alcohol <=> Aldehyde. Primary alcohol + NAD+ <=> Aldehyde + NADH + H+ (R00623, EC 1.1.1.1). Catalysed by S-(hydroxymethyl)glutathione dehydrogenase / alcohol dehydrogenase: X874_17430; acetaldehyde dehydrogenase / alcohol dehydrogenase: X874_14010.
* Aldehyde <=> Fatty acid. Aldehyde + NAD+ + H2O <=> Fatty acid + NADH + H+ (R00631, EC 1.2.1.3). Catalysed by aldehyde dehydrogenase (NAD+): X874_16640.

## Modules complete in this genome
* beta-Oxidation, acyl-CoA synthesis (M00086)
